EMBL GEMs Chroogloeocystis siderophila 5 2 s c 1: Cysteine Metabolism
Organism: Chroogloeocystis siderophila 5 2 s c 1
11 reactions and 16 genes.
The model file names no subsystems; reactions are grouped by the subsystem or pathway that their identifiers have in BiGG, VMH, KEGG or MetaCyc, so a group may be only a fragment of its pathway.

1. Alanyl aminopeptidase (cys-gly) (AMPTASECG), EC 3.4.13.18
   Cys-Gly + H2O → L-Cysteine + Glycine  (cytosol)
   Genes: WP_073548147.1 or WP_073550337.1 or WP_073551051.1

2. Cysteine synthase  Thiosulfate (AHSERL4), EC 2.5.1.47, 2.5.1.49, 4.2.99.8
   O-Acetyl-L-serine + Reduced thioredoxin + Thiosulfate ⇌ Acetate + L-Cysteine + H+ + Sulfite + Oxidized thioredoxin  (cytosol)

3. Cysteine desulfurase (CYSDSF)
   L-Cysteine → L-Alanine + Sulfur  (cytosol)
   Genes: WP_073548147.1

4. Cysteine transaminase (CYSTA), EC 2.6.1.3
   2-Oxoglutarate + L-Cysteine ⇌ L-Glutamate + Mercaptopyruvate  (cytosol)
   Genes: WP_073550488.1

5. Sulfate adenyltransferase (SADT2), EC 2.7.7.4
   ATP + GTP + H2O + Sulfate → Adenosine 5'-phosphosulfate + GDP + Phosphate + Diphosphate  (cytosol)
   Genes: WP_073550326.1

6. Adenylyl-sulfate kinase (ADSK), EC 2.7.1.25
   Adenosine 5'-phosphosulfate + ATP → ADP + H+ + 3'-Phosphoadenylyl sulfate  (cytosol)
   Genes: WP_073548940.1 or WP_073551279.1

7. Phosphoadenylyl-sulfate reductase (thioredoxin) (PAPSR), EC 1.8.4.8
   3'-Phosphoadenylyl sulfate + Reduced thioredoxin → 2 H+ + Adenosine 3',5'-bisphosphate + Sulfite + Oxidized thioredoxin  (cytosol)
   Genes: WP_073548728.1 or WP_073550600.1 or WP_073551039.1

8. 3',5'-bisphosphate nucleotidase (BPNT), EC 3.1.3.7
   H2O + Adenosine 3',5'-bisphosphate → AMP + Phosphate  (cytosol)
   Genes: WP_073550642.1

9. Phosphoadenylyl-sulfate reductase (glutaredoxin) (PAPSR2), EC 1.8.4.8
   Glutaredoxin (reduced) + 3'-Phosphoadenylyl sulfate → Glutaredoxin (oxidized) + 2 H+ + Adenosine 3',5'-bisphosphate + Sulfite  (cytosol)
   Genes: WP_073547735.1

10. Serine O-acetyltransferase (SERAT), EC 2.3.1.30
   Acetyl-CoA + L-Serine ⇌ O-Acetyl-L-serine + CoA  (cytosol)
   Genes: WP_073548169.1

11. Cysteine synthase (CYSS), EC 2.5.1.65
   O-Acetyl-L-serine + Hydrogen sulfide → Acetate + L-Cysteine + H+  (cytosol)
   Genes: WP_073548984.1 or WP_073550342.1 or WP_073551002.1